Lipid IV(A) biosynthesis in Kordia algicida OT-1

Class: Glycolipid biosynthesis. Proteins placed by automatic annotation (unreviewed entries).

Sub-pathway: lipid IV(A) from (3R)-3-hydroxytetradecanoyl-[acyl-carrier-protein] and UDP-N-acetyl-alpha-D-glucosamine
Step 2 of 6: UDP-3-O-acyl-N-acetylglucosamine deacetylase (EC 3.5.1.108); 3-hydroxyacyl-[acyl-carrier-protein] dehydratase (EC 4.2.1.59). Genes: secA (KAOT1_05472, A9E0D3)
  a UDP-3-O-[(3R)-3-hydroxyacyl]-N-acetyl-alpha-D-glucosamine + H2O = a UDP-3-O-[(3R)-3-hydroxyacyl]-alpha-D-glucosamine + acetate [RHEA:67816]
  a (3R)-hydroxyacyl-[ACP] = a (2E)-enoyl-[ACP] + H2O [RHEA:13097]
Step 6 of 6: tetraacyldisaccharide 4'-kinase (EC 2.7.1.130). Genes: lpxK (KAOT1_22111, A9E176)
  a lipid A disaccharide + ATP = a lipid IVA + ADP + H(+) [RHEA:67840]
